Amino acids and related molecules in Salinivibrio proteolyticus DSM 19052
Subsystem of EMBL GEMs Salinivibrio proteolyticus DSM 19052, a genome-scale metabolic model of Salinivibrio proteolyticus DSM 19052. It holds 4 reactions and 1 gene.
The model file names no subsystems; reactions are grouped by the subsystem or pathway that their identifiers have in BiGG, VMH, KEGG or MetaCyc, so a group may be only a fragment of its pathway.

1. L methionine R oxide reductase  trdrd
   Reduced thioredoxin + L methionine R oxide → H2O + L-Methionine + Oxidized thioredoxin  (cytosol)
   Genes: WP_077676174.1

2. L methionine R oxide  H2O2
   Hydrogen peroxide + L-Methionine → H2O + L methionine R oxide  (cytosol)
   Genes: WP_077676174.1

3. L methionine S oxide reductase  H2O2
   Hydrogen peroxide + L-Methionine → H2O + L Methionine S oxide  (cytosol)
   Genes: WP_077676174.1

4. L methionine S oxide reductase  trdrd, EC 1.8.4.13, 1.8.4.14
   Reduced thioredoxin + L Methionine S oxide → H2O + L-Methionine + Oxidized thioredoxin  (cytosol)
   Genes: WP_077676174.1